Pathway: Inositol phosphate metabolism - Bacillus siamensis
KEGG pathway bsia00562
Organism: Bacillus siamensis (Prokaryotes > Bacteria > Bacilli > Bacillus)
The steps and any description are KEGG's general ones. This genome's genes are matched to them by orthology.
Class: Metabolism > Carbohydrate metabolism

Reactions
- 1D-myo-Inositol 3-phosphate => myo-Inositol. 1D-myo-Inositol 3-phosphate + H2O <=> myo-Inositol + Orthophosphate (R01187, EC 3.1.3.25). Catalysed by myo-inositol-1(or 4)-monophosphatase: CWD84_13970, CWD84_20960.
- Inositol 1-phosphate => myo-Inositol. Inositol 1-phosphate + H2O <=> myo-Inositol + Orthophosphate (R01185, EC 3.1.3.25). Catalysed by myo-inositol-1(or 4)-monophosphatase: CWD84_13970, CWD84_20960.
- myo-Inositol <=> 2,4,6/3,5-Pentahydroxycyclohexanone. myo-Inositol + NAD+ <=> 2,4,6/3,5-Pentahydroxycyclohexanone + NADH + H+ (R01183, EC 1.1.1.18). Catalysed by myo-inositol 2-dehydrogenase / D-chiro-inositol 1-dehydrogenase: CWD84_00835.
- 2,4,6/3,5-Pentahydroxycyclohexanone <=> 3D-3,5/4-Trihydroxycyclohexane-1,2-dione. 2,4,6/3,5-Pentahydroxycyclohexanone <=> 3D-3,5/4-Trihydroxycyclohexane-1,2-dione + H2O (R02782, EC 4.2.1.44). Catalysed by inosose dehydratase: iolE (CWD84_00825).
- 3D-3,5/4-Trihydroxycyclohexane-1,2-dione => 5-Deoxy-D-glucuronate. 3D-3,5/4-Trihydroxycyclohexane-1,2-dione + H2O <=> 5-Deoxy-D-glucuronate (R08603, EC 3.7.1.22). Catalysed by 3D-(3,5/4)-trihydroxycyclohexane-1,2-dione acylhydrolase (decyclizing): iolD (CWD84_00820).
- 5-Deoxy-D-glucuronate <=> 2-Deoxy-5-keto-D-gluconic acid (R08503, EC 5.3.1.30). Catalysed by 5-deoxy-glucuronate isomerase: iolB (CWD84_00810).
- 2-Deoxy-5-keto-D-gluconic acid => 2-Deoxy-5-keto-D-gluconic acid 6-phosphate. 2-Deoxy-5-keto-D-gluconic acid + ATP <=> 2-Deoxy-5-keto-D-gluconic acid 6-phosphate + ADP (R05661, EC 2.7.1.92). Catalysed by 5-dehydro-2-deoxygluconokinase: iolC (CWD84_00815).
- 2-Deoxy-5-keto-D-gluconic acid 6-phosphate => Glycerone phosphate + 3-Oxopropanoate. 2-Deoxy-5-keto-D-gluconic acid 6-phosphate <=> 3-Oxopropanoate + Glycerone phosphate (R05378, EC 4.1.2.29). Catalysed by 6-phospho-5-dehydro-2-deoxy-D-gluconate aldolase: fba (CWD84_00850).
- 3-Oxopropanoate => Acetyl-CoA. 3-Oxopropanoate + CoA + NAD+ <=> Acetyl-CoA + CO2 + NADH + H+ (R00705, EC 1.2.1.18, 1.2.1.27). Catalysed by malonate-semialdehyde dehydrogenase (acetylating) / methylmalonate-semialdehyde dehydrogenase: mmsA (CWD84_00805).
- 3-Oxopropanoate => Acetyl-CoA. 3-Oxopropanoate + CoA + NADP+ <=> Acetyl-CoA + CO2 + NADPH + H+ (R00706, EC 1.2.1.18). Catalysed by malonate-semialdehyde dehydrogenase (acetylating) / methylmalonate-semialdehyde dehydrogenase: mmsA.
- Glycerone phosphate => D-Glyceraldehyde 3-phosphate. D-Glyceraldehyde 3-phosphate <=> Glycerone phosphate (R01015, EC 5.3.1.1). Catalysed by triosephosphate isomerase (TIM): CWD84_03465.
- myo-Inositol 4-phosphate => myo-Inositol. myo-Inositol 4-phosphate + H2O <=> myo-Inositol + Orthophosphate (R01186, EC 3.1.3.25). Catalysed by myo-inositol-1(or 4)-monophosphatase: CWD84_13970, CWD84_20960.
- Phytic acid => D-myo-Inositol 1,2,4,5,6-pentakisphosphate. Phytic acid + H2O <=> D-myo-Inositol 1,2,4,5,6-pentakisphosphate + Orthophosphate (R03371, EC 3.1.3.8). Catalysed by 3-phytase: CWD84_11185.
- 1D-chiro-Inositol <=> 1-Keto-D-chiro-inositol. 1D-chiro-Inositol + NAD+ <=> 1-Keto-D-chiro-inositol + NADH + H+ (R09951, EC 1.1.1.369). Catalysed by myo-inositol 2-dehydrogenase / D-chiro-inositol 1-dehydrogenase: CWD84_00835.
- 1-Keto-D-chiro-inositol <=> 2,4,6/3,5-Pentahydroxycyclohexanone (R09952, EC 5.3.99.11). Catalysed by 2-keto-myo-inositol isomerase: CWD84_00845.
- scyllo-Inositol <=> 2,4,6/3,5-Pentahydroxycyclohexanone. scyllo-Inositol + NADP+ <=> 2,4,6/3,5-Pentahydroxycyclohexanone + NADPH + H+ (R09954, EC 1.1.1.371, 1.1.1.-). Catalysed by scyllo-inositol 2-dehydrogenase (NADP+): CWD84_03735; scyllo-inositol 2-dehydrogenase (NADP+): CWD84_05240.
